EMBL GEMs Ehrlichia muris AS145: 4 hydroxyphenylacetate catabolism
Organism: Ehrlichia muris AS145
4 reactions and 1 gene.
The model file names no subsystems; reactions are grouped by the subsystem or pathway that their identifiers have in BiGG, VMH, KEGG or MetaCyc, so a group may be only a fragment of its pathway.

1. 2hh24dd hydratase (2HH24DDH)
   H2O + 2-Hydroxyhepta-2-4-dienedioate -> 4-Hydroxy-2-ketopimelate  (cytosol)

2. 4h2kpi Lyase (4H2KPILY), EC 4.1.2.52
   4-Hydroxy-2-ketopimelate -> Pyruvate + Succinic semialdehyde  (cytosol)

3. 4 hydroxyphenylacetate 3 monooxygenase FADH2 (4HOXPACMOF), EC 1.14.14.9
   Flavin adenine dinucleotide reduced + O2 + 4-Hydroxyphenylacetate -> Flavin adenine dinucleotide oxidized + H2O + 3-4-Dihydroxyphenylacetate  (cytosol)

4. 3 4 dihydroxyphenylacetate 2 3 dioxygenase (DHPDO), EC 1.13.11.15
   O2 + 3-4-Dihydroxyphenylacetate -> H+ + 2-Hydroxy-5-carboxymethylmuconate-Semialdehyde  (cytosol)
   Genes: WP_024071696.1